Reactions with no subsystem in Vreelandella stevensii (part 1 of 3)
Subsystem of Halomonas_stevensii_CORRECTED (javiersolerasanchez/TFG_MicrobialCommunity), a genome-scale metabolic model of Vreelandella stevensii. It holds 456 reactions and 240 genes.

- H2O + 1,3-Bisphospho-D-glycerate => Phosphate + 2 H+ + 3-Phosphoglycerate in the cytosol_0. 3-Phospho-D-glyceroyl phosphate phosphohydrolase (EC 3.6.1.7), encoded by fig|1177117.3.peg.554.
- H+ + Malonyl-acyl-carrierprotein- + 12-methyl-tridecanoyl-ACP => CO2 + ACP + 14-methyl-3-oxo-pentadecanoyl-ACP in the cytosol_0. 12-methyl-tridecanoyl-ACP:malonyl-[acyl-carrier-protein] C-acyltransferase (decarboxylating) (EC 2.3.1.0), encoded by fig|1177117.3.peg.1075 and (fig|1177117.3.peg.2870 or fig|1177117.3.peg.287).
- CoA + 14-methyl-hexa-decanoyl-ACP <=> fa12coa + ACP in the cytosol_0. 14-methyl-hexa-decanoyl-ACP:[acyl-carrier-protein] transferase (EC 2.3.1.0), encoded by fig|1177117.3.peg.284.
- fa12coa + 1-anteisoheptadecanoyl-sn-glycerol 3-phosphate => CoA + 1,2-dianteisoheptadecanoyl-sn-glycerol 3-phosphate in the cytosol_0. anteisoheptadecanoyl-1-acylglycerol-3-phosphate O-acyltransferase (EC 2.3.1.51), encoded by fig|1177117.3.peg.2759 or fig|1177117.3.peg.2502.
- CTP + 1,2-dianteisoheptadecanoyl-sn-glycerol 3-phosphate <=> PPi + CDP-1,2-dianteisoheptadecanoylglycerol in the cytosol_0. anteisoheptadecanoyl-phosphatidate cytidylyltransferase (EC 2.7.7.41), encoded by fig|1177117.3.peg.1784.
- L-Serine + CDP-1,2-dianteisoheptadecanoylglycerol => CMP + H+ + Dianteisoheptadecanoylphosphatidylserine in the cytosol_0. anteisoheptadecanoyl-CDPdiacylglycerol-serine O-phosphatidyltransferase (EC 2.7.8.8), encoded by fig|1177117.3.peg.2820.
- 2 H+ + Dianteisoheptadecanoylphosphatidylserine => CO2 + Dianteisoheptadecanoylphosphatidylethanolamine in the cytosol_0. anteisoheptadecanoyl-phosphatidylserine decarboxylase (EC 4.1.1.65), encoded by fig|1177117.3.peg.169.
- 35.5403 H2O + 40.1102 ATP + 0.00309647 NAD + 0.00309647 NADP + 0.00309647 CoA + 0.00309647 FAD + 0.00309647 Pyridoxal phosphate + 0.00309647 S-Adenosyl-L-methionine + 0.219088 L-Glutamate + 0.00309647 Heme + 0.00309647 Mn2+ + 0.50987 Glycine + 0.00309647 Zn2+ + 0.427934 L-Alanine + 0.135407 GTP + 0.285438 L-Lysine + 0.200831 L-Aspartate + 0.00309647 GSH + 0.00309647 Sulfate + 0.246697 L-Arginine + 0.0841036 CTP + 0.219088 L-Glutamine + 0.179456 L-Serine + 0.00309647 TPP + 0.00309647 Cu2+ + 0.127801 L-Methionine + 0.0908319 UTP + 0.00309647 Ca2+ + 0.0472019 L-Tryptophan + 0.154519 L-Phenylalanine + 0.120677 L-Tyrosine + 0.0761465 L-Cysteine + 0.00309647 Tetrahydrofolate + 0.00309647 Cl- + 0.375389 L-Leucine + 0.0127355 dATP + 0.00309647 Putrescine + 0.0792636 L-Histidine + 0.184355 L-Proline + 0.200831 L-Asparagine + 0.00309647 Co2+ + 0.352233 L-Valine + 0.211073 L-Threonine + 0.00309647 Calomide + 0.00309647 10-Formyltetrahydrofolate + 0.00309647 K+ + 0.00309647 Riboflavin + 0.0193024 dGTP + 0.00309647 Mg + 0.00309647 Spermidine + 0.241799 L-Isoleucine + 0.00309647 5-Methyltetrahydrofolate + 0.0193024 dCTP + 0.0127355 TTP + 0.00309647 Siroheme + 0.0250106 Bactoprenyl diphosphate + 0.00309647 Fe2+ + 0.00309647 fe3 + 0.00309647 ACP + 0.00309647 2-Demethylmenaquinone 8 + 0.0250106 core oligosaccharide lipid A + 0.00309647 Menaquinone 8 + 0.010648 phosphatidylethanolamine dioctadecanoyl + 0.010648 Phosphatidylglycerol dioctadecanoyl + 0.00309647 Ubiquinone-8 + 0.0250106 Peptidoglycan polymer (n subunits) + 0.010648 Diisoheptadecanoylphosphatidylethanolamine + 0.010648 Dianteisoheptadecanoylphosphatidylethanolamine + 0.010648 Diisoheptadecanoylphosphatidylglycerol + 0.010648 Dianteisoheptadecanoylphosphatidylglycerol + 0.010648 Stearoylcardiolipin (B. subtilis) + 0.010648 Isoheptadecanoylcardiolipin (B. subtilis) + 0.010648 Anteisoheptadecanoylcardiolipin (B. subtilis) + Protein biosynthesis + DNA replication + RNA transcription => 40 ADP + 39.9969 Phosphate + 0.484594 PPi + 40 H+ + 0.00309647 Dimethylbenzimidazole + 0.00309647 Cobinamide + Biomass + 0.00309647 apo-ACP + 0.0250106 Peptidoglycan polymer (n-1 subunits) in the cytosol_0. GramNegativeBiomass auto biomass, no gene assigned.
- Undecaprenyl-diphospho-N-acetylmuramoyl--N-acetylglucosamine-L-ala-D-glu-meso-2-6-diaminopimeloyl-D-ala-D-ala + Peptidoglycan polymer (n-1 subunits) <=> Bactoprenyl diphosphate + Peptidoglycan polymer (n subunits) in the cytosol_0. Peptidoglycan subunit synthesis, encoded by fig|1177117.3.peg.1598.
- Glycerol-3-phosphate + CDP-1,2-dianteisoheptadecanoylglycerol <=> CMP + Dianteisoheptadecanoylphosphatidylglycerophosphate in the cytosol_0. anteisoheptadecanoyl-CDPdiacylglycerol:sn-glycerol-3-phosphate 3-phosphatidyltransferase (EC 2.7.8.5), encoded by fig|1177117.3.peg.1362 or fig|1177117.3.peg.1093.
- H2O + Dianteisoheptadecanoylphosphatidylglycerophosphate => Phosphate + H+ + Dianteisoheptadecanoylphosphatidylglycerol in the cytosol_0. anteisoheptadecanoyl-Phosphatidylglycerophosphate phosphohydrolase (EC 3.1.3.27), encoded by fig|1177117.3.peg.33.
- 2 Dianteisoheptadecanoylphosphatidylglycerol <=> Glycerol + Anteisoheptadecanoylcardiolipin (B. subtilis) in the cytosol_0. anteisoheptadecanoyl-cardiolipin synthase, encoded by fig|1177117.3.peg.2297 or fig|1177117.3.peg.1465 or fig|1177117.3.peg.550 or fig|1177117.3.peg.2935.
- 2 Diisopentadecanoylphosphatidylglycerol <=> Glycerol + Isopentadecanoylcardiolipin (B. subtilis) in the cytosol_0. isopentadecanoyl-cardiolipin synthase, encoded by fig|1177117.3.peg.2297 or fig|1177117.3.peg.1465 or fig|1177117.3.peg.550 or fig|1177117.3.peg.2935.
- 2 Dianteisopentadecanoylphosphatidylglycerol <=> Glycerol + Anteisopentadecanoylcardiolipin (B. subtilis) in the cytosol_0. anteisopentadecanoyl-cardiolipin synthase, encoded by fig|1177117.3.peg.2297 or fig|1177117.3.peg.1465 or fig|1177117.3.peg.550 or fig|1177117.3.peg.2935.
- 2 Diisoheptadecanoylphosphatidylglycerol <=> Glycerol + Isoheptadecanoylcardiolipin (B. subtilis) in the cytosol_0. isoheptadecanoyl-cardiolipin synthase, encoded by fig|1177117.3.peg.2297 or fig|1177117.3.peg.1465 or fig|1177117.3.peg.550 or fig|1177117.3.peg.2935.
- 2 Diisohexadecanoylphosphatidylglycerol <=> Glycerol + Isohexadecanoylcardiolipin (B. subtilis) in the cytosol_0. isohexadecanoyl-cardiolipin synthase, encoded by fig|1177117.3.peg.2297 or fig|1177117.3.peg.1465 or fig|1177117.3.peg.550 or fig|1177117.3.peg.2935.
- 2 Phosphatidylglycerol dioctadecanoyl <=> Glycerol + Stearoylcardiolipin (B. subtilis) in the cytosol_0. stearoyl-cardiolipin synthase, encoded by fig|1177117.3.peg.2297 or fig|1177117.3.peg.1465 or fig|1177117.3.peg.550 or fig|1177117.3.peg.2935.
- 2 Diisotetradecanoylphosphatidylglycerol <=> Glycerol + Isotetradecanoylcardiolipin (B. subtilis) in the cytosol_0. isotetradecanoyl-cardiolipin synthase, encoded by fig|1177117.3.peg.2297 or fig|1177117.3.peg.1465 or fig|1177117.3.peg.550 or fig|1177117.3.peg.2935.
- 2 Phosphatidylglycerol dihexadecanoyl <=> Glycerol + Palmitoylcardiolipin (B. subtilis) in the cytosol_0. palmitoyl-cardiolipin synthase, encoded by fig|1177117.3.peg.2297 or fig|1177117.3.peg.1465 or fig|1177117.3.peg.550 or fig|1177117.3.peg.2935.
- 2 Phosphatidylglycerol ditetradecanoyl <=> Glycerol + Myristoylcardiolipin (B. subtilis) in the cytosol_0. myristoyl-cardiolipin synthase, encoded by fig|1177117.3.peg.2297 or fig|1177117.3.peg.1465 or fig|1177117.3.peg.550 or fig|1177117.3.peg.2935.
- ATP + 1,2-Dianteisoheptadecanoyl-sn-glycerol <=> ADP + 1,2-dianteisoheptadecanoyl-sn-glycerol 3-phosphate in the cytosol_0. anteisoheptadecanoyl-Diacylglycerol kinase (EC 2.7.1.107), encoded by fig|1177117.3.peg.2873.
- Glycerol-3-phosphate + fa12coa => CoA + 1-anteisoheptadecanoyl-sn-glycerol 3-phosphate in the cytosol_0. anteisoheptadecanoyl-glycerol-3-phosphate O-acyltransferase (EC 2.3.1.15), encoded by fig|1177117.3.peg.3083 and fig|1177117.3.peg.283.
- CoA + 12-methyl-tetra-decanoyl-ACP <=> fa4coa + ACP in the cytosol_0. 12-methyl-tetra-decanoyl-ACP:[acyl-carrier-protein] transferase (EC 2.3.1.0), encoded by fig|1177117.3.peg.284.
- fa4coa + 1-anteisopentadecanoyl-sn-glycerol 3-phosphate => CoA + 1,2-dianteisopentadecanoyl-sn-glycerol 3-phosphate in the cytosol_0. anteisopentadecanoyl-1-acylglycerol-3-phosphate O-acyltransferase (EC 2.3.1.51), encoded by fig|1177117.3.peg.2759 or fig|1177117.3.peg.2502.
- ATP + 1,2-Dianteisopentadecanoyl-sn-glycerol <=> ADP + 1,2-dianteisopentadecanoyl-sn-glycerol 3-phosphate in the cytosol_0. anteisopentadecanoyl-Diacylglycerol kinase (EC 2.7.1.107), encoded by fig|1177117.3.peg.2873.
- CTP + 1,2-dianteisopentadecanoyl-sn-glycerol 3-phosphate <=> PPi + CDP-1,2-dianteisopentadecanoylglycerol in the cytosol_0. anteisopentadecanoyl-phosphatidate cytidylyltransferase (EC 2.7.7.41), encoded by fig|1177117.3.peg.1784.
- L-Serine + CDP-1,2-dianteisopentadecanoylglycerol => CMP + H+ + Dianteisopentadecanoylphosphatidylserine in the cytosol_0. anteisopentadecanoyl-CDPdiacylglycerol-serine O-phosphatidyltransferase (EC 2.7.8.8), encoded by fig|1177117.3.peg.2820.
- 2 H+ + Dianteisopentadecanoylphosphatidylserine => CO2 + Dianteisopentadecanoylphosphatidylethanolamine in the cytosol_0. anteisopentadecanoyl-phosphatidylserine decarboxylase (EC 4.1.1.65), encoded by fig|1177117.3.peg.169.
- Glycerol-3-phosphate + CDP-1,2-dianteisopentadecanoylglycerol <=> CMP + Dianteisopentadecanoylphosphatidylglycerophosphate in the cytosol_0. anteisopentadecanoyl-CDPdiacylglycerol:sn-glycerol-3-phosphate 3-phosphatidyltransferase (EC 2.7.8.5), encoded by fig|1177117.3.peg.1362 or fig|1177117.3.peg.1093.
- H2O + Dianteisopentadecanoylphosphatidylglycerophosphate => Phosphate + H+ + Dianteisopentadecanoylphosphatidylglycerol in the cytosol_0. anteisopentadecanoyl-Phosphatidylglycerophosphate phosphohydrolase (EC 3.1.3.27), encoded by fig|1177117.3.peg.33.
- Glycerol-3-phosphate + fa4coa => CoA + 1-anteisopentadecanoyl-sn-glycerol 3-phosphate in the cytosol_0. anteisopentadecanoyl-glycerol-3-phosphate O-acyltransferase (EC 2.3.1.15), encoded by fig|1177117.3.peg.3083 and fig|1177117.3.peg.283.
- CoA + Myristoyl-ACP <=> Myristoyl-CoA + ACP in the cytosol_0. tetradecanoyl-ACP:[acyl-carrier-protein] transferase, encoded by fig|1177117.3.peg.284.
- Glycerol-3-phosphate + Myristoyl-CoA => CoA + 1-tetradecanoyl-sn-glycerol 3-phosphate in the cytosol_0. myristoyl-glycerol-3-phosphate O-acyltransferase (EC 2.3.1.15), encoded by fig|1177117.3.peg.3083 and fig|1177117.3.peg.283.
- H2O + 1-tetradecanoyl-sn-glycerol 3-phosphate <=> H+ + Glycerol-3-phosphate + Myristic acid in the cytosol_0. Lysophospholipase L1 (2-acylglycerophosphotidate, n-C14:0) (periplasm) (EC 3.1.1.5), encoded by fig|1177117.3.peg.2183.
- Glycerol-3-phosphate + CDP-1,2-diisohexadecanoylglycerol <=> CMP + Diisohexadecanoylphosphatidylglycerophosphate in the cytosol_0. isohexadecanoyl-CDPdiacylglycerol:sn-glycerol-3-phosphate 3-phosphatidyltransferase (EC 2.7.8.5), encoded by fig|1177117.3.peg.1362 or fig|1177117.3.peg.1093.
- H2O + Diisohexadecanoylphosphatidylglycerophosphate => Phosphate + H+ + Diisohexadecanoylphosphatidylglycerol in the cytosol_0. isohexadecanoyl-Phosphatidylglycerophosphate phosphohydrolase (EC 3.1.3.27), encoded by fig|1177117.3.peg.33.
- H2O + 1-octadecanoyl-sn-glycerol 3-phosphate <=> H+ + Glycerol-3-phosphate + ocdca in the cytosol_0. Lysophospholipase L1 (2-acylglycerophosphotidate, n-C18:0) (periplasm) (EC 3.1.1.5), encoded by fig|1177117.3.peg.2183.
- Glycerol-3-phosphate + CDP-1,2-dioctadec-11-enoylglycerol <=> CMP + Phosphatidylglycerophosphate dioctadec-11-enoyl in the cytosol_0. Phosphatidylglycerol synthase (n-C18:1) (EC 2.7.8.5), encoded by fig|1177117.3.peg.1362 or fig|1177117.3.peg.1093.
- H2O + Phosphatidylglycerophosphate dioctadec-11-enoyl => Phosphate + H+ + Phosphatidylglycerol dioctadec-11-enoyl in the cytosol_0. phosphatidylglycerol phosphate phosphatase (n-C18:1) (EC 3.1.3.27), encoded by fig|1177117.3.peg.33.
- H2O + Phosphatidylglycerol dioctadec-11-enoyl <=> H+ + octadecenoate + 1-Acyl-sn-glycero-3-phosphoglycerol octadec-11-enoyl in the cytosol_0. Phospholipase A2 (phosphatidylglycerol, n-C18:1) (periplasm) (EC 3.1.1.4), encoded by fig|1177117.3.peg.1149.
- H2O + 1,2-dioctadec-11-enoyl-sn-glycerol 3-phosphate <=> H+ + octadecenoate + 1-octadec-11-enoyl-sn-glycerol 3-phosphate in the cytosol_0. Phospholipase A2 (phosphatidate, n-C18:1) (periplasm) (EC 3.1.1.4), encoded by fig|1177117.3.peg.1149.
- H2O + 2-octadec-11-enoyl-sn-glycerol 3-phosphate <=> H+ + Glycerol-3-phosphate + octadecenoate in the cytosol_0. Lysophospholipase L2 (2-acylglycerophosphotidate, n-C18:1) (EC 3.1.1.5), encoded by fig|1177117.3.peg.2183.
- Glycerol-3-phosphate + Octadecenoyl-ACP => ACP + 1-octadec-11-enoyl-sn-glycerol 3-phosphate in the cytosol_0. glycerol-3-phosphate acyltransferase (C18:1) (EC 2.3.1.15), encoded by fig|1177117.3.peg.3083 and fig|1177117.3.peg.283.
- CoA + 13-methyl-tetra-decanoyl-ACP <=> fa3coa + ACP in the cytosol_0. 13-methyl-tetra-decanoyl-ACP:[acyl-carrier-protein] transferase (EC 2.3.1.0), encoded by fig|1177117.3.peg.284.
- fa3coa + 1-isopentadecanoyl-sn-glycerol 3-phosphate => CoA + 1,2-diisopentadecanoyl-sn-glycerol 3-phosphate in the cytosol_0. isopentadecanoyl-1-acylglycerol-3-phosphate O-acyltransferase (EC 2.3.1.51), encoded by fig|1177117.3.peg.2759 or fig|1177117.3.peg.2502.
- ATP + 1,2-Diisopentadecanoyl-sn-glycerol <=> ADP + 1,2-diisopentadecanoyl-sn-glycerol 3-phosphate in the cytosol_0. isopentadecanoyl-Diacylglycerol kinase (EC 2.7.1.107), encoded by fig|1177117.3.peg.2873.
- CTP + 1,2-diisopentadecanoyl-sn-glycerol 3-phosphate <=> PPi + CDP-1,2-diisopentadecanoylglycerol in the cytosol_0. isopentadecanoyl-phosphatidate cytidylyltransferase (EC 2.7.7.41), encoded by fig|1177117.3.peg.1784.
- L-Serine + CDP-1,2-diisopentadecanoylglycerol => CMP + H+ + Diisopentadecanoylphosphatidylserine in the cytosol_0. isopentadecanoyl-CDPdiacylglycerol-serine O-phosphatidyltransferase (EC 2.7.8.8), encoded by fig|1177117.3.peg.2820.
- 2 H+ + Diisopentadecanoylphosphatidylserine => CO2 + Diisopentadecanoylphosphatidylethanolamine in the cytosol_0. isopentadecanoyl-phosphatidylserine decarboxylase (EC 4.1.1.65), encoded by fig|1177117.3.peg.169.
- Glycerol-3-phosphate + CDP-1,2-diisopentadecanoylglycerol <=> CMP + Diisopentadecanoylphosphatidylglycerophosphate in the cytosol_0. isopentadecanoyl-CDPdiacylglycerol:sn-glycerol-3-phosphate 3-phosphatidyltransferase (EC 2.7.8.5), encoded by fig|1177117.3.peg.1362 or fig|1177117.3.peg.1093.
- H2O + Diisopentadecanoylphosphatidylglycerophosphate => Phosphate + H+ + Diisopentadecanoylphosphatidylglycerol in the cytosol_0. isopentadecanoyl-Phosphatidylglycerophosphate phosphohydrolase (EC 3.1.3.27), encoded by fig|1177117.3.peg.33.
- Glycerol-3-phosphate + fa3coa => CoA + 1-isopentadecanoyl-sn-glycerol 3-phosphate in the cytosol_0. isopentadecanoyl-glycerol-3-phosphate O-acyltransferase (EC 2.3.1.15), encoded by fig|1177117.3.peg.3083 and fig|1177117.3.peg.283.
- CoA + 15-methyl-hexa-decanoyl-ACP <=> fa11coa + ACP in the cytosol_0. 15-methyl-hexa-decanoyl-ACP:[acyl-carrier-protein] transferase (EC 2.3.1.0), encoded by fig|1177117.3.peg.284.
- Glycerol-3-phosphate + fa11coa => CoA + 1-isoheptadecanoyl-sn-glycerol 3-phosphate in the cytosol_0. isoheptadecanoyl-glycerol-3-phosphate O-acyltransferase (EC 2.3.1.15), encoded by fig|1177117.3.peg.3083 and fig|1177117.3.peg.283.
- fa11coa + 1-isoheptadecanoyl-sn-glycerol 3-phosphate => CoA + 1,2-diisoheptadecanoyl-sn-glycerol 3-phosphate in the cytosol_0. isoheptadecanoyl-1-acylglycerol-3-phosphate O-acyltransferase (EC 2.3.1.51), encoded by fig|1177117.3.peg.2759 or fig|1177117.3.peg.2502.
- ATP + 1,2-Diisoheptadecanoyl-sn-glycerol <=> ADP + 1,2-diisoheptadecanoyl-sn-glycerol 3-phosphate in the cytosol_0. isoheptadecanoyl-Diacylglycerol kinase (EC 2.7.1.107), encoded by fig|1177117.3.peg.2873.
- CTP + 1,2-diisoheptadecanoyl-sn-glycerol 3-phosphate <=> PPi + CDP-1,2-diisoheptadecanoylglycerol in the cytosol_0. isoheptadecanoyl-phosphatidate cytidylyltransferase (EC 2.7.7.41), encoded by fig|1177117.3.peg.1784.
- Glycerol-3-phosphate + CDP-1,2-diisoheptadecanoylglycerol <=> CMP + Diisoheptadecanoylphosphatidylglycerophosphate in the cytosol_0. isoheptadecanoyl-CDPdiacylglycerol:sn-glycerol-3-phosphate 3-phosphatidyltransferase (EC 2.7.8.5), encoded by fig|1177117.3.peg.1362 or fig|1177117.3.peg.1093.
- H2O + Diisoheptadecanoylphosphatidylglycerophosphate => Phosphate + H+ + Diisoheptadecanoylphosphatidylglycerol in the cytosol_0. isoheptadecanoyl-Phosphatidylglycerophosphate phosphohydrolase (EC 3.1.3.27), encoded by fig|1177117.3.peg.33.
- L-Serine + CDP-1,2-diisoheptadecanoylglycerol => CMP + H+ + Diisoheptadecanoylphosphatidylserine in the cytosol_0. isoheptadecanoyl-CDPdiacylglycerol-serine O-phosphatidyltransferase (EC 2.7.8.8), encoded by fig|1177117.3.peg.2820.
- 2 H+ + Diisoheptadecanoylphosphatidylserine => CO2 + Diisoheptadecanoylphosphatidylethanolamine in the cytosol_0. isoheptadecanoyl-phosphatidylserine decarboxylase (EC 4.1.1.65), encoded by fig|1177117.3.peg.169.
- CoA + 14-methyl-pentadecanoyl-ACP <=> fa6coa + ACP in the cytosol_0. 14-methyl-pentadecanoyl-ACP:[acyl-carrier-protein] transferase (EC 2.3.1.0), encoded by fig|1177117.3.peg.284.
- Glycerol-3-phosphate + fa6coa => CoA + 1-isohexadecanoyl-sn-glycerol 3-phosphate in the cytosol_0. isohexadecanoyl-glycerol-3-phosphate O-acyltransferase (EC 2.3.1.15), encoded by fig|1177117.3.peg.3083 and fig|1177117.3.peg.283.
- fa6coa + 1-isohexadecanoyl-sn-glycerol 3-phosphate => CoA + 1,2-diisohexadecanoyl-sn-glycerol 3-phosphate in the cytosol_0. isohexadecanoyl-1-acylglycerol-3-phosphate O-acyltransferase (EC 2.3.1.51), encoded by fig|1177117.3.peg.2759 or fig|1177117.3.peg.2502.
- ATP + 1,2-Diisohexadecanoyl-sn-glycerol <=> ADP + 1,2-diisohexadecanoyl-sn-glycerol 3-phosphate in the cytosol_0. isohexadecanoyl-Diacylglycerol kinase (EC 2.7.1.107), encoded by fig|1177117.3.peg.2873.
- CTP + 1,2-diisohexadecanoyl-sn-glycerol 3-phosphate <=> PPi + CDP-1,2-diisohexadecanoylglycerol in the cytosol_0. isohexadecanoyl-phosphatidate cytidylyltransferase (EC 2.7.7.41), encoded by fig|1177117.3.peg.1784.
- L-Serine + CDP-1,2-diisohexadecanoylglycerol => CMP + H+ + Diisohexadecanoylphosphatidylserine in the cytosol_0. isohexadecanoyl-CDPdiacylglycerol-serine O-phosphatidyltransferase (EC 2.7.8.8), encoded by fig|1177117.3.peg.2820.
- 2 H+ + Diisohexadecanoylphosphatidylserine => CO2 + Diisohexadecanoylphosphatidylethanolamine in the cytosol_0. isohexadecanoyl-phosphatidylserine decarboxylase (EC 4.1.1.65), encoded by fig|1177117.3.peg.169.
- Isovaleryl-CoA + ACP <=> CoA + isovaleryl-ACP in the cytosol_0. 3-methylbutanoyl-CoA:[acyl-carrier-protein] transferase (EC 2.3.1.0), encoded by fig|1177117.3.peg.284.
- H+ + Malonyl-acyl-carrierprotein- + isovaleryl-ACP => CO2 + ACP + 5-methyl-3-oxo-hexanoyl-ACP in the cytosol_0. 3-methylbutanoyl-ACP:malonyl-[acyl-carrier-protein] C-acyltransferase (decarboxylating) (EC 2.3.1.0), encoded by fig|1177117.3.peg.1075 and (fig|1177117.3.peg.2870 or fig|1177117.3.peg.287).
- CoA + 12-methyl-tridecanoyl-ACP <=> fa1coa + ACP in the cytosol_0. 12-methyl-tridecanoyl-ACP:[acyl-carrier-protein] transferase (EC 2.3.1.0), encoded by fig|1177117.3.peg.284.
- fa1coa + 1-isotetradecanoyl-sn-glycerol 3-phosphate => CoA + 1,2-diisotetradecanoyl-sn-glycerol 3-phosphate in the cytosol_0. isotetradecanoyl-1-acylglycerol-3-phosphate O-acyltransferase (EC 2.3.1.51), encoded by fig|1177117.3.peg.2759 or fig|1177117.3.peg.2502.
- CTP + 1,2-diisotetradecanoyl-sn-glycerol 3-phosphate <=> PPi + CDP-1,2-diisotetradecanoylglycerol in the cytosol_0. isotetradecanoyl-phosphatidate cytidylyltransferase (EC 2.7.7.41), encoded by fig|1177117.3.peg.1784.
- L-Serine + CDP-1,2-diisotetradecanoylglycerol => CMP + H+ + Diisotetradecanoylphosphatidylserine in the cytosol_0. isotetradecanoyl-CDPdiacylglycerol-serine O-phosphatidyltransferase (EC 2.7.8.8), encoded by fig|1177117.3.peg.2820.
- 2 H+ + Diisotetradecanoylphosphatidylserine => CO2 + Diisotetradecanoylphosphatidylethanolamine in the cytosol_0. isotetradecanoyl-phosphatidylserine decarboxylase (EC 4.1.1.65), encoded by fig|1177117.3.peg.169.
- Glycerol-3-phosphate + CDP-1,2-diisotetradecanoylglycerol <=> CMP + Diisotetradecanoylphosphatidylglycerophosphate in the cytosol_0. isotetradecanoyl-CDPdiacylglycerol:sn-glycerol-3-phosphate 3-phosphatidyltransferase (EC 2.7.8.5), encoded by fig|1177117.3.peg.1362 or fig|1177117.3.peg.1093.
- H2O + Diisotetradecanoylphosphatidylglycerophosphate => Phosphate + H+ + Diisotetradecanoylphosphatidylglycerol in the cytosol_0. isotetradecanoyl-Phosphatidylglycerophosphate phosphohydrolase (EC 3.1.3.27), encoded by fig|1177117.3.peg.33.
- ATP + 1,2-Diisotetradecanoyl-sn-glycerol <=> ADP + 1,2-diisotetradecanoyl-sn-glycerol 3-phosphate in the cytosol_0. isotetradecanoyl-Diacylglycerol kinase (EC 2.7.1.107), encoded by fig|1177117.3.peg.2873.
- Glycerol-3-phosphate + fa1coa => CoA + 1-isotetradecanoyl-sn-glycerol 3-phosphate in the cytosol_0. isotetradecanoyl-glycerol-3-phosphate O-acyltransferase (EC 2.3.1.15), encoded by fig|1177117.3.peg.3083 and fig|1177117.3.peg.283.
- 2-Methylbutyryl-CoA + ACP <=> CoA + 2-methylbutyryl-ACP in the cytosol_0. 2-methylbutanoyl-CoA:[acyl-carrier-protein] transferase (EC 2.3.1.0), encoded by fig|1177117.3.peg.284.
- H+ + Malonyl-acyl-carrierprotein- + 2-methylbutyryl-ACP => CO2 + ACP + 4-methyl-3-oxo-hexanoyl-ACP in the cytosol_0. 4-methyl-3-oxo-hexanoyl-ACP:malonyl-[acyl-carrier-protein] C-acyltransferase (decarboxylating) (EC 2.3.1.0), encoded by fig|1177117.3.peg.1075 and (fig|1177117.3.peg.2870 or fig|1177117.3.peg.287).
- Lauroyl-CoA + ACP => CoA + Dodecanoyl-ACP in the cytosol_0. [Acyl-carrier-protein] acetyltransferase, no gene assigned.
- Dodecanoyl-ACP + 1-dodecanoyl-sn-glycerol 3-phosphate => ACP + 1,2-didodecanoyl-sn-glycerol 3-phosphate in the cytosol_0. 1-tetradecanoyl-sn-glycerol 3-phosphate O-acyltransferase (n-C12:0) (EC 2.3.1.51), encoded by fig|1177117.3.peg.2759 or fig|1177117.3.peg.2502.
- Isobutyryl-CoA + ACP <=> CoA + isobutyryl-ACP in the cytosol_0. 2-methylpropionyl-CoA:[acyl-carrier-protein] transferase (EC 2.3.1.0), encoded by fig|1177117.3.peg.284.
- H+ + Malonyl-acyl-carrierprotein- + isobutyryl-ACP => CO2 + ACP + 4-methyl-3-oxo-pentanoyl-ACP in the cytosol_0. 2-methylpropionyl-ACP:malonyl-[acyl-carrier-protein] C-acyltransferase (decarboxylating) (EC 2.3.1.0), encoded by fig|1177117.3.peg.1075 and (fig|1177117.3.peg.2870 or fig|1177117.3.peg.287).
- CoA + Octodecanoyl-ACP <=> strcoa + ACP in the cytosol_0. stearyl-ACP:[acyl-carrier-protein] transferase (EC 2.3.1.3), encoded by fig|1177117.3.peg.284.
- strcoa + 1-octadecanoyl-sn-glycerol 3-phosphate => CoA + 1,2-dioctadecanoyl-sn-glycerol 3-phosphate in the cytosol_0. stearoyl-1-acylglycerol-3-phosphate O-acyltransferase (EC 2.3.1.51), encoded by fig|1177117.3.peg.2759 or fig|1177117.3.peg.2502.
- H2O + 1,2-dioctadecanoyl-sn-glycerol 3-phosphate <=> H+ + ocdca + 1-octadecanoyl-sn-glycerol 3-phosphate in the cytosol_0. Phospholipase A2 (phosphatidate, n-C18:0) (periplasm) (EC 3.1.1.4), encoded by fig|1177117.3.peg.1149.
- H2O + Phosphatidylglycerol dioctadecanoyl <=> H+ + ocdca + 2-Acyl-sn-glycero-3-phosphoglycerol octadecanoyl in the cytosol_0. Phospholipase A1 (phosphatidylglycerol, n-C18:0) (periplasm) (EC 3.1.1.32), encoded by fig|1177117.3.peg.1149.
- H2O + Phosphatidylglycerol dioctadecanoyl <=> H+ + ocdca + 1-Acyl-sn-glycero-3-phosphoglycerol octadecanoyl in the cytosol_0. Phospholipase A2 (phosphatidylglycerol, n-C18:0) (periplasm) (EC 3.1.1.4), encoded by fig|1177117.3.peg.1149.
- H2O + 2-octadecanoyl-sn-glycerol 3-phosphate <=> H+ + Glycerol-3-phosphate + ocdca in the cytosol_0. Lysophospholipase L2 (2-acylglycerophosphotidate, n-C18:0) (EC 3.1.1.5), encoded by fig|1177117.3.peg.2183.
- Glycerol-3-phosphate + Palmitoyl-CoA => CoA + 1-hexadecanoyl-sn-glycerol 3-phosphate in the cytosol_0. palmitoyl-glycerol-3-phosphate O-acyltransferase (EC 2.3.1.15), encoded by fig|1177117.3.peg.3083 and fig|1177117.3.peg.283.
- Palmitoyl-ACP + 1-hexadecanoyl-sn-glycerol 3-phosphate => ACP + 1,2-dihexadecanoyl-sn-glycerol 3-phosphate in the cytosol_0. 1-hexadecanoyl-sn-glycerol 3-phosphate O-acyltransferase (n-C16:0) (EC 2.3.1.51), encoded by fig|1177117.3.peg.2759 or fig|1177117.3.peg.2502.
- ATP + 1,2-Diacyl-sn-glycerol dihexadecanoyl <=> ADP + 1,2-dihexadecanoyl-sn-glycerol 3-phosphate in the cytosol_0. diacylglycerol kinase (n-C16:0) (EC 2.7.1.107), encoded by fig|1177117.3.peg.2873.
- H2O + 1,2-dihexadecanoyl-sn-glycerol 3-phosphate <=> H+ + Palmitate + 1-hexadecanoyl-sn-glycerol 3-phosphate in the cytosol_0. Phospholipase A2 (phosphatidate, n-C16:0) (periplasm) (EC 3.1.1.4), encoded by fig|1177117.3.peg.1149.
- H2O + 1-Acyl-sn-glycero-3-phosphoglycerol hexadecanoyl <=> H+ + Palmitate + Glycerophosphoglycerol in the cytosol_0. Lysophospholipase L1 (2-acylglycerophosphoglycerol, n-C16:0) (periplasm) (EC 3.1.1.5), encoded by fig|1177117.3.peg.2183.
- H2O + phosphatidylethanolamine dihexadecanoyl <=> H+ + Palmitate + 1-Acyl-sn-glycero-3-phosphoethanolamine hexadecanoyl in the cytosol_0. Phospholipase A2 (phosphatidylethanolamine, n-C16:0) (periplasm) (EC 3.1.1.4), encoded by fig|1177117.3.peg.1149.
- H2O + phosphatidylethanolamine dihexadecanoyl <=> H+ + Palmitate + 2-Acyl-sn-glycero-3-phosphoethanolamine (n-C16:0) in the cytosol_0. Phospholipase A1 (phosphatidylethanolamine, n-C16:0) (periplasm) (EC 3.1.1.32), encoded by fig|1177117.3.peg.1149.
- H2O + 2-Acyl-sn-glycero-3-phosphoglycerol hexadecanoyl <=> H+ + Palmitate + Glycerophosphoglycerol in the cytosol_0. Lysophospholipase L2 (2-acylglycerophosphoglycerol, n-C16:0) (EC 3.1.1.5), encoded by fig|1177117.3.peg.2183.
- H2O + 2-Acyl-sn-glycero-3-phosphoethanolamine (n-C16:0) <=> H+ + Palmitate + Glycerophosphoethanolamine in the cytosol_0. Lysophospholipase L2 (2-acylglycerophosphoethanolamine, n-C16:0) (EC 3.1.1.5), encoded by fig|1177117.3.peg.2183.
- H2O + 1-hexadecanoyl-sn-glycerol 3-phosphate <=> H+ + Glycerol-3-phosphate + Palmitate in the cytosol_0. Lysophospholipase L1 (2-acylglycerophosphotidate, n-C16:0) (periplasm) (EC 3.1.1.5), encoded by fig|1177117.3.peg.2183.
- Glycerol-3-phosphate + Palmitoyl-ACP => ACP + 1-hexadecanoyl-sn-glycerol 3-phosphate in the cytosol_0. glycerol-3-phosphate acyltransferase (C16:0) (EC 2.3.1.15), encoded by fig|1177117.3.peg.3083 and fig|1177117.3.peg.283.
- Palmitoyl-CoA + 1-hexadecanoyl-sn-glycerol 3-phosphate => CoA + 1,2-dihexadecanoyl-sn-glycerol 3-phosphate in the cytosol_0. palmitoyl-1-acylglycerol-3-phosphate O-acyltransferase (EC 2.3.1.51), encoded by fig|1177117.3.peg.2759 or fig|1177117.3.peg.2502.
- CTP + 1,2-dihexadecanoyl-sn-glycerol 3-phosphate <=> PPi + CDP-1,2-dihexadecanoylglycerol in the cytosol_0. CDP-diacylglycerol synthetase (n-C16:0) (EC 2.7.7.41), encoded by fig|1177117.3.peg.1784.
- Glycerol-3-phosphate + CDP-1,2-dihexadecanoylglycerol <=> CMP + Phosphatidylglycerophosphate dihexadecanoyl in the cytosol_0. Phosphatidylglycerol synthase (n-C16:0) (EC 2.7.8.5), encoded by fig|1177117.3.peg.1362 or fig|1177117.3.peg.1093.
- H2O + Phosphatidylglycerophosphate dihexadecanoyl => Phosphate + H+ + Phosphatidylglycerol dihexadecanoyl in the cytosol_0. phosphatidylglycerol phosphate phosphatase (n-C16:0) (EC 3.1.3.27), encoded by fig|1177117.3.peg.33.
- H2O + Phosphatidylglycerol dihexadecanoyl <=> H+ + Palmitate + 2-Acyl-sn-glycero-3-phosphoglycerol hexadecanoyl in the cytosol_0. Phospholipase A1 (phosphatidylglycerol, n-C16:0) (periplasm) (EC 3.1.1.32), encoded by fig|1177117.3.peg.1149.
- H2O + 1-Acyl-sn-glycero-3-phosphoethanolamine hexadecanoyl <=> H+ + Palmitate + Glycerophosphoethanolamine in the cytosol_0. Lysophospholipase L1 (2-acylglycerophosphoethanolamine, n-C16:0) (periplasm) (EC 3.1.1.5), encoded by fig|1177117.3.peg.2183.
- H2O + 1,2-dihexadecanoyl-sn-glycerol 3-phosphate <=> H+ + Palmitate + 2-hexadecanoyl-sn-glycerol 3-phosphate in the cytosol_0. Phospholipase A1 (phosphatidate, n-C16:0) (periplasm) (EC 3.1.1.32), encoded by fig|1177117.3.peg.1149.
- H2O + Phosphatidylglycerol dihexadecanoyl <=> H+ + Palmitate + 1-Acyl-sn-glycero-3-phosphoglycerol hexadecanoyl in the cytosol_0. Phospholipase A2 (phosphatidylglycerol, n-C16:0) (periplasm) (EC 3.1.1.4), encoded by fig|1177117.3.peg.1149.
- H2O + 2-hexadecanoyl-sn-glycerol 3-phosphate <=> H+ + Glycerol-3-phosphate + Palmitate in the cytosol_0. Lysophospholipase L2 (2-acylglycerophosphotidate, n-C16:0) (EC 3.1.1.5), encoded by fig|1177117.3.peg.2183.
- H2O + 1-octadec-11-enoyl-sn-glycerol 3-phosphate <=> H+ + Glycerol-3-phosphate + octadecenoate in the cytosol_0. Lysophospholipase L1 (2-acylglycerophosphotidate, n-C18:1) (periplasm) (EC 3.1.1.5), encoded by fig|1177117.3.peg.2183.
- Glycerol-3-phosphate + Tetradecenoyl-ACP => ACP + 1-tetradec-7-enoyl-sn-glycerol 3-phosphate in the cytosol_0. glycerol-3-phosphate acyltransferase (C14:1) (EC 2.3.1.15), encoded by fig|1177117.3.peg.3083 and fig|1177117.3.peg.283.
- Tetradecenoyl-ACP + 1-tetradec-7-enoyl-sn-glycerol 3-phosphate => ACP + 1,2-ditetradec-7-enoyl-sn-glycerol 3-phosphate in the cytosol_0. 1-tetradec-7-enoyl-sn-glycerol 3-phosphate O-acyltransferase (n-C14:1) (EC 2.3.1.51), encoded by fig|1177117.3.peg.2759 or fig|1177117.3.peg.2502.
- H2O + 1,2-ditetradec-7-enoyl-sn-glycerol 3-phosphate => H+ + tetradecenoate + 2-tetradec-7-enoyl-sn-glycerol 3-phosphate in the cytosol_0. Phospholipase A1 (phosphatidate, n-C14:1) (periplasm) (EC 3.1.1.32), encoded by fig|1177117.3.peg.1149.
- H2O + 1-Acyl-sn-glycero-3-phosphoethanolamine tetradec-7-enoyl <=> H+ + Glycerophosphoethanolamine + tetradecenoate in the cytosol_0. Lysophospholipase L1 (2-acylglycerophosphoethanolamine, n-C14:1) (periplasm) (EC 3.1.1.5), encoded by fig|1177117.3.peg.2183.
- H2O + 2-Acyl-sn-glycero-3-phosphoethanolamine hexadec-9-enoyl <=> H+ + Glycerophosphoethanolamine + hexadecenoate in the cytosol_0. Lysophospholipase L2 (2-acylglycerophosphoethanolamine, n-C16:1) (EC 3.1.1.5), encoded by fig|1177117.3.peg.2183.
- H2O + 1-Acyl-sn-glycero-3-phosphoethanolamine hexadec-9-enoyl <=> H+ + Glycerophosphoethanolamine + hexadecenoate in the cytosol_0. Lysophospholipase L1 (2-acylglycerophosphoethanolamine, n-C16:1) (periplasm) (EC 3.1.1.5), encoded by fig|1177117.3.peg.2183.
- H2O + L-2-Lysophosphatidylethanolamine <=> H+ + Glycerophosphoethanolamine + octadecenoate in the cytosol_0. Lysophospholipase L1 (2-acylglycerophosphoethanolamine, n-C18:1) (periplasm) (EC 3.1.1.5), encoded by fig|1177117.3.peg.2183.
- H2O + 2-Acyl-sn-glycero-3-phosphoethanolamine tetradecanoyl <=> H+ + Glycerophosphoethanolamine + Myristic acid in the cytosol_0. Lysophospholipase L2 (2-acylglycerophosphoethanolamine, n-C14:0) (EC 3.1.1.5), encoded by fig|1177117.3.peg.2183.
- H2O + 2-Acyl-sn-glycero-3-phosphoethanolamine dodecanoyl <=> H+ + Glycerophosphoethanolamine + ddca in the cytosol_0. Lysophospholipase L2 (2-acylglycerophosphoethanolamine, n-C12:0) (EC 3.1.1.5), encoded by fig|1177117.3.peg.2183.
- H2O + 2-Acyl-sn-glycero-3-phosphoethanolamine (n-C18:0) <=> H+ + Glycerophosphoethanolamine + ocdca in the cytosol_0. Lysophospholipase L2 (2-acylglycerophosphoethanolamine, n-C18:0) (EC 3.1.1.5), encoded by fig|1177117.3.peg.2183.
- H2O + 1-Acyl-sn-glycero-3-phosphoethanolamine tetradecanoyl <=> H+ + Glycerophosphoethanolamine + Myristic acid in the cytosol_0. Lysophospholipase L1 (2-acylglycerophosphoethanolamine, n-C14:0) (periplasm) (EC 3.1.1.5), encoded by fig|1177117.3.peg.2183.
- H2O + 2-Acyl-sn-glycero-3-phosphoethanolamine octadec-11-enoyl <=> H+ + Glycerophosphoethanolamine + octadecenoate in the cytosol_0. Lysophospholipase L2 (2-acylglycerophosphoethanolamine, n-C18:1) (EC 3.1.1.5), encoded by fig|1177117.3.peg.2183.
- H2O + 1-Acyl-sn-glycero-3-phosphoethanolamine dodecanoyl <=> H+ + Glycerophosphoethanolamine + ddca in the cytosol_0. Lysophospholipase L1 (2-acylglycerophosphoethanolamine, n-C12:0) (periplasm) (EC 3.1.1.5), encoded by fig|1177117.3.peg.2183.
- H2O + Phosphatidylglycerol didodecanoyl <=> H+ + ddca + 1-Acyl-sn-glycero-3-phosphoglycerol dodecanoyl in the cytosol_0. Phospholipase A2 (phosphatidylglycerol, n-C12:0) (periplasm) (EC 3.1.1.4), encoded by fig|1177117.3.peg.1149.
- H2O + phosphatidylethanolamine didodecanoyl <=> H+ + ddca + 2-Acyl-sn-glycero-3-phosphoethanolamine dodecanoyl in the cytosol_0. Phospholipase A1 (phosphatidylethanolamine, n-C12:0) (periplasm) (EC 3.1.1.32), encoded by fig|1177117.3.peg.1149.
- H2O + Phosphatidylglycerol didodecanoyl <=> H+ + ddca + 2-Acyl-sn-glycero-3-phosphoglycerol dodecanoyl in the cytosol_0. Phospholipase A1 (phosphatidylglycerol, n-C12:0) (periplasm) (EC 3.1.1.32), encoded by fig|1177117.3.peg.1149.
- H2O + 2-Acyl-sn-glycero-3-phosphoglycerol dodecanoyl <=> H+ + ddca + Glycerophosphoglycerol in the cytosol_0. Lysophospholipase L2 (2-acylglycerophosphoglycerol, n-C12:0) (EC 3.1.1.5), encoded by fig|1177117.3.peg.2183.
- H2O + 2-dodecanoyl-sn-glycerol 3-phosphate <=> H+ + Glycerol-3-phosphate + ddca in the cytosol_0. Lysophospholipase L2 (2-acylglycerophosphotidate, n-C12:0) (EC 3.1.1.5), encoded by fig|1177117.3.peg.2183.
- H2O + 1-dodecanoyl-sn-glycerol 3-phosphate <=> H+ + Glycerol-3-phosphate + ddca in the cytosol_0. Lysophospholipase L1 (2-acylglycerophosphotidate, n-C12:0) (periplasm) (EC 3.1.1.5), encoded by fig|1177117.3.peg.2183.
- Glycerol-3-phosphate + CDP-1,2-didodecanoylglycerol <=> CMP + Phosphatidylglycerophosphate didodecanoyl in the cytosol_0. Phosphatidylglycerol synthase (n-C12:0) (EC 2.7.8.5), encoded by fig|1177117.3.peg.1362 or fig|1177117.3.peg.1093.
- H2O + Phosphatidylglycerophosphate didodecanoyl => Phosphate + H+ + Phosphatidylglycerol didodecanoyl in the cytosol_0. phosphatidylglycerol phosphate phosphatase (n-C14:0) (EC 3.1.3.27), encoded by fig|1177117.3.peg.33.
- H2O + 2-hexadec-9-enoyl-sn-glycerol 3-phosphate <=> H+ + Glycerol-3-phosphate + hexadecenoate in the cytosol_0. Lysophospholipase L2 (2-acylglycerophosphotidate, n-C16:1) (EC 3.1.1.5), encoded by fig|1177117.3.peg.2183.
- H2O + 1-hexadec-9-enoyl-sn-glycerol 3-phosphate <=> H+ + Glycerol-3-phosphate + hexadecenoate in the cytosol_0. Lysophospholipase L1 (2-acylglycerophosphotidate, n-C16:1) (periplasm) (EC 3.1.1.5), encoded by fig|1177117.3.peg.2183.
- Glycerol-3-phosphate + Hexadecenoyl-ACP => ACP + 1-hexadec-9-enoyl-sn-glycerol 3-phosphate in the cytosol_0. glycerol-3-phosphate acyltransferase (C16:1) (EC 2.3.1.15), encoded by fig|1177117.3.peg.3083 and fig|1177117.3.peg.283.
- Hexadecenoyl-ACP + 1-hexadec-9-enoyl-sn-glycerol 3-phosphate => ACP + 1,2-dihexadec-9-enoyl-sn-glycerol 3-phosphate in the cytosol_0. 1-hexadec-7-enoyl-sn-glycerol 3-phosphate O-acyltransferase (n-C16:1) (EC 2.3.1.51), encoded by fig|1177117.3.peg.2759 or fig|1177117.3.peg.2502.
- ATP + 1,2-Diacyl-sn-glycerol dihexadec-9-enoyl <=> ADP + 1,2-dihexadec-9-enoyl-sn-glycerol 3-phosphate in the cytosol_0. diacylglycerol kinase (n-C16:1) (EC 2.7.1.107), encoded by fig|1177117.3.peg.2873.
- CTP + 1,2-dihexadec-9-enoyl-sn-glycerol 3-phosphate <=> PPi + CDP-1,2-dihexadec-9-enoylglycerol in the cytosol_0. CDP-diacylglycerol synthetase (n-C16:1) (EC 2.7.7.41), encoded by fig|1177117.3.peg.1784.
- Glycerol-3-phosphate + CDP-1,2-dihexadec-9-enoylglycerol <=> CMP + Phosphatidylglycerophosphate dihexadec-9-enoyl in the cytosol_0. Phosphatidylglycerol synthase (n-C16:1) (EC 2.7.8.5), encoded by fig|1177117.3.peg.1362 or fig|1177117.3.peg.1093.
- H2O + Phosphatidylglycerophosphate dihexadec-9-enoyl => Phosphate + H+ + Phosphatidylglycerol dihexadec-9-enoyl in the cytosol_0. phosphatidylglycerol phosphate phosphatase (n-C16:1) (EC 3.1.3.27), encoded by fig|1177117.3.peg.33.
- H2O + Phosphatidylglycerol dihexadec-9-enoyl <=> H+ + hexadecenoate + 1-Acyl-sn-glycero-3-phosphoglycerol hexadec-9-enoyl in the cytosol_0. Phospholipase A2 (phosphatidylglycerol, n-C16:1) (periplasm) (EC 3.1.1.4), encoded by fig|1177117.3.peg.1149.
- H2O + 1-Acyl-sn-glycero-3-phosphoglycerol hexadec-9-enoyl <=> H+ + Glycerophosphoglycerol + hexadecenoate in the cytosol_0. Lysophospholipase L1 (2-acylglycerophosphoglycerol, n-C16:1) (periplasm) (EC 3.1.1.5), encoded by fig|1177117.3.peg.2183.
- H2O + 1-Acyl-sn-glycero-3-phosphoglycerol tetradecanoyl <=> H+ + Glycerophosphoglycerol + Myristic acid in the cytosol_0. Lysophospholipase L1 (2-acylglycerophosphoglycerol, n-C14:0) (periplasm) (EC 3.1.1.5), encoded by fig|1177117.3.peg.2183.
- H2O + 2-Acyl-sn-glycero-3-phosphoglycerol tetradecanoyl <=> H+ + Glycerophosphoglycerol + Myristic acid in the cytosol_0. Lysophospholipase L2 (2-acylglycerophosphoglycerol, n-C14:0) (EC 3.1.1.5), encoded by fig|1177117.3.peg.2183.
- H2O + 1-Acyl-sn-glycero-3-phosphoglycerol tetradec-7-enoyl <=> H+ + Glycerophosphoglycerol + tetradecenoate in the cytosol_0. Lysophospholipase L1 (2-acylglycerophosphoglycerol, n-C14:1) (periplasm) (EC 3.1.1.5), encoded by fig|1177117.3.peg.2183.